gentisate degradation II in Hypericibacter adhaerens
Subsystem of Hypericibacter-adhaerens (paromita98/RECONSTRUCTION-OF-GENOME-SCALE-METABOLIC-MODEL), a genome-scale metabolic model of Hypericibacter adhaerens. It holds 3 reactions and 2 genes.

1. (R)-Malate:NAD+ oxidoreductase (decarboxylating), EC 1.1.1.83
   NAD + D-Malate -> CO2 + Pyruvate + NADH  (cytosol)
   Genes: NZ_CP042582_1_3213903_3212848
   KEGG R00215; MetaNetX MNXR101339

2. (R)-Malate hydro-lyase, EC 4.2.1.31
   D-Malate <-> H2O + Maleate  (cytosol)
   Genes: NZ_CP042582_1_5258157_5257540
   KEGG R02419; MetaNetX MNXR107494

3. Gentisate:oxygen 1,2-oxidoreductase (decyclizing), EC 1.13.11.4
   O2 + Gentisate -> H+ + Maleylpyruvate  (cytosol)